Organism: Desulfovibrio subterraneus. Proteins placed by automatic annotation (unreviewed entries).

Other members. Genes: DSM101010T_34210 (A0A7J0BN05)

Pathway: 1,2-propanediol degradation (polyol metabolism) in Desulfovibrio subterraneus.
